# AA2G00164 targets

Organism: Aethionema arabicum
Source: PlantRegMap
Method: promoter motif matches that lie in conserved elements or pass the FunTFBS conservation filter

Targets with a functional binding site (FunTFBS) (474):
AA102G00088, AA102G00183, AA102G00298, AA102G00319, AA102G00320, AA102G00321, AA102G00322, AA102G00325, AA1035G00001, AA105G00038, AA106G00006, AA10G00055, AA10G00092, AA10G00136, AA10G00211, AA10G00226, AA10G00230, AA10G00291, AA10G00305, AA10G00440, AA10G00470, AA10G00473, AA113G00013, AA118G00043, AA119G00011,
AA119G00014, AA11G00050, AA11G00051, AA123G00016, AA123G00055, AA123G00077, AA127G00014, AA12G00078, AA12G00099, AA12G00162, AA131G00008, AA131G00033, AA131G00066, AA132G00006, AA132G00007, AA1332G00001, AA1399G00002, AA13G00019, AA13G00038, AA13G00039, AA13G00055, AA13G00091, AA13G00131, AA13G00132, AA14G00010,
AA14G00018, AA14G00027, AA14G00073, AA15G00139, AA15G00142, AA15G00200, AA168G00019, AA16G00081, AA16G00085, AA17G00098, AA187G00002, AA18G00090, AA18G00146, AA18G00195, AA198G00018, AA19G00004, AA19G00033, AA19G00116, AA19G00184, AA19G00317, AA19G00347, AA1G00067, AA1G00148, AA209G00005, AA20G00127,
AA21G00007, AA21G00032, AA21G00098, AA21G00163, AA21G00164, AA21G00165, AA21G00225, AA21G00243, AA21G00245, AA21G00290, AA21G00297, AA21G00346, AA21G00347, AA21G00562, AA221G00008, AA228G00001, AA22G00076, AA23G00082, AA23G00092, AA23G00093, AA23G00098, AA253G00003, AA25G00042, AA25G00052, AA25G00146,
AA25G00147, AA25G00159, AA26G00089, AA26G00139, AA26G00172, AA26G00233, AA26G00394, AA26G00560, AA26G00586, AA26G00587, AA26G00604, AA26G00605, AA26G00644, AA26G00758, AA26G00761, AA273G00001, AA295G00001, AA29G00007, AA29G00092, AA29G00093, AA29G00114, AA29G00135, AA29G00164, AA29G00165, AA29G00170,
AA29G00204, AA29G00227, AA29G00236, AA29G00258, AA29G00278, AA29G00333, AA2G00016, AA2G00035, AA2G00092, AA2G00093, AA2G00212, AA30G00004, AA30G00028, AA30G00072, AA30G00107, AA30G00123, AA30G00125, AA30G00175, AA30G00278, AA30G00285, AA30G00319, AA30G00330, AA312G00001, AA31G00071, AA31G00112,
AA31G00165, AA31G00231, AA31G00289, AA31G00338, AA31G00346, AA31G00422, AA31G00429, AA31G00448, AA31G00473, AA31G00510, AA31G00551, AA31G00581, AA31G00603, AA31G00608, AA31G00622, AA31G00658, AA31G00663, AA31G00664, AA31G00713, AA31G00796, AA320G00005, AA326G00002, AA32G00099, AA32G00100, AA32G00113,
AA32G00119, AA32G00187, AA32G00201, AA32G00221, AA32G00256, AA32G00257, AA32G00265, AA32G00310, AA32G00326, AA32G00358, AA32G00390, AA32G00408, AA32G00414, AA32G00550, AA32G00611, AA32G00647, AA32G00680, AA32G00740, AA32G00760, AA32G00761, AA32G00762, AA32G00763, AA32G00785, AA32G00870, AA32G00916,
AA32G00936, AA32G00938, AA32G00978, AA32G01017, AA32G01077, AA32G01181, AA32G01182, AA32G01192, AA32G01230, AA33G00038, AA33G00053, AA33G00058, AA33G00104, AA33G00128, AA33G00131, AA33G00136, AA33G00137, AA33G00181, AA33G00192, AA33G00226, AA33G00239, AA33G00247, AA33G00301, AA33G00324, AA33G00346,
AA35G00013, AA35G00015, AA35G00060, AA35G00076, AA36G00008, AA370G00002, AA37G00191, AA37G00192, AA38G00048, AA38G00075, AA38G00095, AA38G00096, AA39G00072, AA39G00087, AA39G00130, AA39G00189, AA39G00193, AA39G00375, AA39G00379, AA39G00416, AA39G00550, AA39G00554, AA39G00556, AA39G00588, AA39G00603,
AA39G00624, AA39G00657, AA39G00668, AA39G00730, AA39G00764, AA39G00765, AA39G00816, AA3G00017, AA3G00077, AA3G00085, AA3G00136, AA3G00137, AA3G00159, AA3G00243, AA3G00258, AA40G00190, AA40G00262, AA40G00270, AA40G00271, AA40G00289, AA40G00359, AA40G00366, AA40G00463, AA40G00484, AA40G00486,
AA40G00491, AA40G00586, AA40G00617, AA40G00618, AA43G00001, AA44G00007, AA44G00057, AA44G00058, AA44G00059, AA44G00231, AA44G00269, AA44G00302, AA44G00311, AA44G00327, AA44G00328, AA44G00337, AA44G00349, AA44G00350, AA44G00379, AA44G00390, AA44G00411, AA44G00439, AA44G00566, AA44G00648, AA44G00718,
AA44G00719, AA44G00732, AA45G00033, AA46G00047, AA46G00130, AA46G00166, AA46G00189, AA49G00010, AA49G00051, AA4G00142, AA4G00156, AA4G00211, AA4G00241, AA4G00248, AA4G00263, AA51G00035, AA52G00010, AA52G00011, AA53G00223, AA53G00240, AA53G00315, AA53G00316, AA53G00317, AA53G00347, AA53G00348,
AA53G00405, AA53G00406, AA53G00407, AA53G00429, AA53G00449, AA53G00463, AA53G00613, AA53G00622, AA53G00630, AA53G00673, AA53G00713, AA53G00718, AA53G00719, AA53G00739, AA53G00756, AA53G00811, AA53G00815, AA53G00865, AA53G00871, AA53G00876, AA53G00877, AA53G01030, AA53G01231, AA53G01235, AA53G01255,
AA53G01383, AA54G00094, AA54G00140, AA54G00141, AA54G00186, AA54G00187, AA54G00190, AA54G00239, AA54G00355, AA55G00006, AA56G00006, AA56G00031, AA56G00034, AA57G00065, AA57G00152, AA57G00206, AA57G00219, AA57G00243, AA57G00244, AA57G00248, AA57G00250, AA57G00251, AA57G00333, AA586G00001, AA5G00041,
AA5G00051, AA5G00053, AA5G00058, AA5G00114, AA5G00125, AA5G00183, AA5G00184, AA5G00192, AA60G00062, AA60G00148, AA60G00185, AA60G00193, AA60G00202, AA60G00203, AA60G00208, AA61G00072, AA61G00123, AA61G00129, AA61G00136, AA61G00227, AA61G00248, AA61G00280, AA61G00286, AA61G00379, AA61G00390,
AA61G00490, AA61G00498, AA61G00609, AA61G00610, AA61G00668, AA625G00002, AA65G00119, AA65G00142, AA65G00156, AA65G00253, AA65G00295, AA65G00313, AA67G00007, AA67G00035, AA685G00002, AA68G00048, AA693G00002, AA6G00233, AA6G00270, AA6G00304, AA6G00332, AA73G00017, AA79G00025, AA79G00026, AA79G00028,
AA7G00039, AA7G00061, AA7G00079, AA7G00085, AA7G00115, AA7G00144, AA7G00149, AA80G00004, AA81G00016, AA81G00033, AA81G00060, AA83G00008, AA85G00012, AA87G00098, AA87G00099, AA87G00153, AA87G00192, AA87G00210, AA87G00229, AA87G00257, AA87G00341, AA87G00351, AA89G00005, AA8G00052, AA8G00090,
AA8G00112, AA8G00192, AA8G00234, AA8G00258, AA8G00259, AA8G00266, AA8G00289, AA8G00327, AA8G00365, AA93G00027, AA93G00028, AA93G00119, AA93G00205, AA93G00217, AA93G00231, AA93G00256, AA946G00002, AA96G00010, AA96G00011, AA96G00077, AA96G00120, AA99G00009, AA9G00010, AA9G00195

Targets with a motif in a conserved element (1405):
AA100G00006, AA101G00004, AA101G00010, AA102G00003, AA102G00004, AA102G00023, AA102G00028, AA102G00046, AA102G00056, AA102G00062, AA102G00071, AA102G00099, AA102G00106, AA102G00119, AA102G00121, AA102G00123, AA102G00125, AA102G00138, AA102G00139, AA102G00185, AA102G00219, AA102G00223, AA102G00243, AA102G00274, AA102G00294,
AA102G00333, AA1036G00004, AA105G00023, AA105G00036, AA105G00037, AA107G00003, AA109G00007, AA10G00005, AA10G00016, AA10G00018, AA10G00020, AA10G00023, AA10G00042, AA10G00047, AA10G00071, AA10G00105, AA10G00119, AA10G00167, AA10G00168, AA10G00182, AA10G00208, AA10G00231, AA10G00232, AA10G00246, AA10G00253,
AA10G00290, AA10G00293, AA10G00301, AA10G00328, AA10G00337, AA10G00339, AA10G00342, AA10G00343, AA10G00352, AA10G00359, AA10G00368, AA10G00372, AA10G00380, AA10G00392, AA10G00402, AA10G00408, AA10G00432, AA10G00455, AA10G00462, AA10G00464, AA10G00465, AA10G00482, AA10G00483, AA111G00002, AA112G00003,
AA114G00009, AA118G00008, AA118G00028, AA118G00055, AA118G00071, AA118G00074, AA11G00021, AA11G00022, AA11G00044, AA11G00077, AA11G00091, AA11G00098, AA11G00146, AA11G00148, AA122G00008, AA123G00005, AA123G00026, AA123G00049, AA123G00061, AA123G00070, AA123G00083, AA123G00084, AA123G00098, AA123G00100, AA123G00106,
AA123G00158, AA123G00173, AA124G00013, AA124G00017, AA127G00006, AA127G00012, AA12G00001, AA12G00011, AA12G00012, AA12G00031, AA12G00032, AA12G00050, AA12G00054, AA12G00061, AA12G00075, AA12G00143, AA12G00163, AA12G00169, AA12G00173, AA131G00012, AA131G00045, AA133G00012, AA136G00002, AA136G00010, AA13G00016,
AA13G00023, AA13G00045, AA13G00051, AA13G00060, AA13G00068, AA13G00073, AA13G00124, AA13G00135, AA14G00007, AA14G00012, AA14G00013, AA14G00032, AA14G00033, AA14G00037, AA14G00067, AA14G00077, AA14G00103, AA150G00002, AA151G00009, AA152G00001, AA154G00012, AA155G00005, AA155G00006, AA156G00001, AA157G00001,
AA15G00022, AA15G00023, AA15G00028, AA15G00071, AA15G00108, AA15G00131, AA15G00135, AA15G00147, AA15G00173, AA15G00278, AA15G00290, AA15G00293, AA15G00303, AA15G00309, AA15G00323, AA15G00324, AA160G00005, AA166G00004, AA168G00008, AA168G00009, AA16G00004, AA16G00014, AA16G00065, AA16G00068, AA16G00084,
AA176G00005, AA17G00026, AA17G00042, AA17G00045, AA17G00058, AA17G00103, AA17G00107, AA180G00001, AA182G00001, AA183G00005, AA184G00004, AA188G00002, AA188G00004, AA18G00010, AA18G00030, AA18G00045, AA18G00050, AA18G00075, AA18G00102, AA18G00162, AA18G00184, AA18G00187, AA18G00196, AA18G00214, AA18G00229,
AA196G00001, AA198G00003, AA198G00004, AA198G00024, AA198G00033, AA19G00077, AA19G00079, AA19G00093, AA19G00121, AA19G00124, AA19G00131, AA19G00132, AA19G00149, AA19G00159, AA19G00164, AA19G00165, AA19G00169, AA19G00223, AA19G00229, AA19G00235, AA19G00236, AA19G00272, AA19G00273, AA19G00274, AA19G00275,
AA19G00293, AA19G00313, AA19G00325, AA19G00354, AA19G00367, AA19G00371, AA19G00422, AA19G00424, AA19G00430, AA19G00467, AA19G00472, AA1G00015, AA1G00041, AA1G00043, AA1G00053, AA1G00061, AA1G00079, AA1G00085, AA1G00109, AA1G00110, AA1G00111, AA1G00112, AA1G00114, AA1G00134, AA1G00140,
AA1G00142, AA207G00009, AA208G00004, AA20G00046, AA20G00072, AA20G00081, AA20G00130, AA20G00134, AA216G00006, AA217G00003, AA21G00028, AA21G00029, AA21G00042, AA21G00064, AA21G00100, AA21G00111, AA21G00112, AA21G00146, AA21G00147, AA21G00154, AA21G00168, AA21G00194, AA21G00239, AA21G00246, AA21G00253,
AA21G00263, AA21G00268, AA21G00280, AA21G00284, AA21G00287, AA21G00295, AA21G00321, AA21G00322, AA21G00354, AA21G00369, AA21G00390, AA21G00454, AA21G00462, AA21G00465, AA21G00471, AA21G00475, AA21G00476, AA21G00478, AA21G00482, AA21G00483, AA21G00533, AA21G00554, AA21G00560, AA21G00569, AA224G00011,
AA228G00008, AA22G00001, AA22G00003, AA22G00052, AA22G00112, AA23G00034, AA23G00049, AA23G00056, AA23G00063, AA23G00066, AA23G00103, AA248G00002, AA24G00009, AA24G00037, AA255G00007, AA255G00008, AA25G00025, AA25G00035, AA25G00040, AA25G00043, AA25G00045, AA25G00055, AA25G00060, AA25G00061, AA25G00086,
AA25G00092, AA25G00162, AA260G00004, AA263G00005, AA263G00008, AA26G00007, AA26G00057, AA26G00059, AA26G00065, AA26G00090, AA26G00122, AA26G00128, AA26G00145, AA26G00150, AA26G00154, AA26G00159, AA26G00165, AA26G00174, AA26G00213, AA26G00227, AA26G00229, AA26G00236, AA26G00258, AA26G00259, AA26G00287,
AA26G00307, AA26G00310, AA26G00318, AA26G00349, AA26G00361, AA26G00370, AA26G00378, AA26G00386, AA26G00410, AA26G00413, AA26G00427, AA26G00438, AA26G00449, AA26G00460, AA26G00472, AA26G00477, AA26G00502, AA26G00508, AA26G00509, AA26G00511, AA26G00527, AA26G00537, AA26G00571, AA26G00576, AA26G00584,
AA26G00595, AA26G00596, AA26G00609, AA26G00612, AA26G00615, AA26G00619, AA26G00651, AA26G00656, AA26G00659, AA26G00663, AA26G00664, AA26G00665, AA26G00666, AA26G00669, AA26G00675, AA26G00707, AA26G00744, AA26G00771, AA26G00776, AA26G00780, AA26G00785, AA26G00788, AA26G00789, AA26G00805, AA27G00005,
AA27G00006, AA27G00013, AA27G00026, AA27G00027, AA27G00028, AA27G00036, AA27G00050, AA27G00059, AA27G00064, AA27G00198, AA281G00006, AA288G00002, AA295G00003, AA296G00005, AA29G00017, AA29G00042, AA29G00064, AA29G00086, AA29G00099, AA29G00100, AA29G00102, AA29G00106, AA29G00119, AA29G00139, AA29G00156,
AA29G00159, AA29G00160, AA29G00162, AA29G00182, AA29G00183, AA29G00195, AA29G00210, AA29G00213, AA29G00214, AA29G00216, AA29G00220, AA29G00245, AA29G00264, AA29G00280, AA29G00281, AA29G00302, AA29G00313, AA29G00318, AA29G00319, AA29G00336, AA2G00066, AA2G00078, AA2G00087, AA2G00109, AA2G00135,
AA2G00146, AA2G00150, AA2G00178, AA2G00179, AA2G00187, AA2G00188, AA2G00215, AA2G00218, AA2G00229, AA309G00004, AA30G00013, AA30G00057, AA30G00076, AA30G00077, AA30G00086, AA30G00096, AA30G00127, AA30G00142, AA30G00146, AA30G00147, AA30G00179, AA30G00182, AA30G00187, AA30G00199, AA30G00208,
AA30G00209, AA30G00212, AA30G00269, AA30G00275, AA30G00291, AA30G00293, AA30G00299, AA30G00307, AA30G00309, AA30G00310, AA30G00338, AA30G00365, AA30G00376, AA312G00005, AA314G00003, AA3165G00003, AA318G00007, AA31G00020, AA31G00034, AA31G00037, AA31G00041, AA31G00048, AA31G00056, AA31G00072, AA31G00095,
AA31G00097, AA31G00098, AA31G00101, AA31G00106, AA31G00107, AA31G00116, AA31G00125, AA31G00130, AA31G00131, AA31G00163, AA31G00164, AA31G00167, AA31G00183, AA31G00198, AA31G00201, AA31G00215, AA31G00216, AA31G00233, AA31G00250, AA31G00254, AA31G00281, AA31G00282, AA31G00287, AA31G00290, AA31G00298,
AA31G00302, AA31G00305, AA31G00308, AA31G00309, AA31G00326, AA31G00353, AA31G00354, AA31G00368, AA31G00379, AA31G00389, AA31G00392, AA31G00403, AA31G00407, AA31G00421, AA31G00431, AA31G00433, AA31G00436, AA31G00437, AA31G00456, AA31G00462, AA31G00463, AA31G00506, AA31G00539, AA31G00554, AA31G00611,
AA31G00615, AA31G00620, AA31G00635, AA31G00640, AA31G00645, AA31G00730, AA31G00733, AA31G00740, AA31G00755, AA31G00756, AA31G00765, AA31G00770, AA31G00801, AA31G00816, AA31G00823, AA31G00832, AA31G00846, AA31G00853, AA31G00860, AA31G00862, AA31G00870, AA31G00875, AA31G00877, AA321G00003, AA326G00006,
AA32G00029, AA32G00062, AA32G00063, AA32G00064, AA32G00065, AA32G00066, AA32G00067, AA32G00068, AA32G00069, AA32G00070, AA32G00071, AA32G00072, AA32G00076, AA32G00101, AA32G00123, AA32G00129, AA32G00181, AA32G00214, AA32G00215, AA32G00234, AA32G00235, AA32G00236, AA32G00238, AA32G00240, AA32G00248,
AA32G00262, AA32G00288, AA32G00299, AA32G00305, AA32G00316, AA32G00341, AA32G00345, AA32G00401, AA32G00405, AA32G00427, AA32G00428, AA32G00451, AA32G00471, AA32G00485, AA32G00496, AA32G00519, AA32G00524, AA32G00530, AA32G00537, AA32G00545, AA32G00547, AA32G00570, AA32G00587, AA32G00597, AA32G00605,
AA32G00622, AA32G00628, AA32G00653, AA32G00723, AA32G00730, AA32G00741, AA32G00750, AA32G00819, AA32G00820, AA32G00821, AA32G00822, AA32G00823, AA32G00824, AA32G00825, AA32G00826, AA32G00827, AA32G00860, AA32G00904, AA32G00907, AA32G00942, AA32G00955, AA32G00959, AA32G00965, AA32G00973, AA32G00975,
AA32G00991, AA32G00996, AA32G01015, AA32G01056, AA32G01062, AA32G01107, AA32G01111, AA32G01122, AA32G01123, AA32G01128, AA32G01166, AA32G01168, AA32G01185, AA32G01188, AA32G01191, AA32G01203, AA32G01204, AA32G01218, AA32G01232, AA332G00001, AA334G00001, AA33G00009, AA33G00013, AA33G00034, AA33G00042,
AA33G00075, AA33G00093, AA33G00127, AA33G00130, AA33G00142, AA33G00153, AA33G00183, AA33G00195, AA33G00223, AA33G00224, AA33G00225, AA33G00235, AA33G00244, AA33G00249, AA33G00250, AA33G00259, AA33G00282, AA33G00315, AA33G00319, AA34G00022, AA34G00038, AA34G00044, AA34G00049, AA35G00005, AA35G00045,
AA35G00048, AA35G00049, AA35G00074, AA35G00075, AA368G00001, AA36G00011, AA36G00015, AA36G00029, AA36G00061, AA37G00029, AA37G00036, AA37G00044, AA37G00053, AA37G00096, AA37G00098, AA37G00105, AA37G00145, AA37G00178, AA37G00182, AA380G00001, AA38G00037, AA38G00056, AA38G00059, AA394G00010, AA39G00102,
AA39G00119, AA39G00124, AA39G00147, AA39G00159, AA39G00162, AA39G00174, AA39G00177, AA39G00184, AA39G00188, AA39G00195, AA39G00198, AA39G00199, AA39G00221, AA39G00251, AA39G00253, AA39G00269, AA39G00283, AA39G00295, AA39G00326, AA39G00329, AA39G00347, AA39G00382, AA39G00405, AA39G00420, AA39G00428,
AA39G00435, AA39G00441, AA39G00454, AA39G00481, AA39G00499, AA39G00549, AA39G00607, AA39G00658, AA39G00669, AA39G00695, AA39G00713, AA39G00714, AA39G00769, AA39G00787, AA39G00793, AA39G00795, AA3G00027, AA3G00060, AA3G00076, AA3G00107, AA3G00118, AA3G00134, AA3G00167, AA3G00179, AA3G00184,
AA3G00234, AA3G00237, AA3G00259, AA3G00282, AA3G00284, AA3G00285, AA3G00317, AA40G00029, AA40G00044, AA40G00053, AA40G00055, AA40G00126, AA40G00129, AA40G00154, AA40G00197, AA40G00216, AA40G00218, AA40G00249, AA40G00251, AA40G00254, AA40G00255, AA40G00261, AA40G00292, AA40G00328, AA40G00340,
AA40G00341, AA40G00350, AA40G00353, AA40G00399, AA40G00400, AA40G00412, AA40G00413, AA40G00414, AA40G00422, AA40G00433, AA40G00434, AA40G00438, AA40G00468, AA40G00475, AA40G00476, AA40G00477, AA40G00482, AA40G00494, AA40G00495, AA40G00502, AA40G00517, AA40G00537, AA40G00568, AA40G00624, AA40G00632,
AA40G00648, AA40G00659, AA40G00660, AA41G00003, AA41G00005, AA41G00006, AA41G00023, AA41G00061, AA428G00003, AA42G00004, AA42G00029, AA42G00030, AA430G00001, AA43G00002, AA43G00003, AA43G00080, AA43G00087, AA43G00088, AA43G00090, AA44G00025, AA44G00136, AA44G00137, AA44G00143, AA44G00144, AA44G00145,
AA44G00174, AA44G00175, AA44G00180, AA44G00182, AA44G00188, AA44G00198, AA44G00203, AA44G00223, AA44G00234, AA44G00263, AA44G00266, AA44G00267, AA44G00275, AA44G00288, AA44G00299, AA44G00329, AA44G00380, AA44G00381, AA44G00382, AA44G00388, AA44G00389, AA44G00418, AA44G00435, AA44G00444, AA44G00447,
AA44G00449, AA44G00451, AA44G00473, AA44G00477, AA44G00483, AA44G00530, AA44G00538, AA44G00578, AA44G00589, AA44G00608, AA44G00617, AA44G00628, AA44G00668, AA44G00679, AA44G00701, AA44G00705, AA44G00727, AA468G00004, AA46G00014, AA46G00016, AA46G00020, AA46G00040, AA46G00046, AA46G00051, AA46G00056,
AA46G00058, AA46G00061, AA46G00091, AA46G00117, AA46G00122, AA46G00145, AA46G00157, AA46G00193, AA46G00207, AA46G00219, AA474G00001, AA474G00003, AA48G00010, AA48G00019, AA491G00001, AA4G00008, AA4G00009, AA4G00024, AA4G00038, AA4G00077, AA4G00078, AA4G00098, AA4G00118, AA4G00122, AA4G00135,
AA4G00136, AA4G00143, AA4G00155, AA4G00158, AA4G00160, AA4G00161, AA4G00163, AA4G00169, AA4G00172, AA4G00196, AA4G00245, AA4G00247, AA4G00252, AA4G00255, AA4G00265, AA4G00269, AA4G00275, AA4G00276, AA4G00278, AA4G00279, AA4G00284, AA4G00288, AA4G00296, AA4G00307, AA4G00316,
AA4G00322, AA4G00325, AA4G00338, AA50G00024, AA50G00030, AA50G00062, AA529G00004, AA52G00007, AA52G00036, AA52G00050, AA52G00057, AA534G00001, AA53G00005, AA53G00203, AA53G00204, AA53G00208, AA53G00216, AA53G00224, AA53G00255, AA53G00290, AA53G00360, AA53G00361, AA53G00363, AA53G00417, AA53G00418,
AA53G00443, AA53G00447, AA53G00450, AA53G00451, AA53G00503, AA53G00519, AA53G00525, AA53G00560, AA53G00572, AA53G00608, AA53G00615, AA53G00618, AA53G00624, AA53G00625, AA53G00643, AA53G00654, AA53G00656, AA53G00657, AA53G00678, AA53G00686, AA53G00695, AA53G00704, AA53G00705, AA53G00732, AA53G00737,
AA53G00765, AA53G00773, AA53G00775, AA53G00782, AA53G00783, AA53G00807, AA53G00821, AA53G00828, AA53G00847, AA53G00855, AA53G00857, AA53G00863, AA53G00870, AA53G00873, AA53G00874, AA53G00882, AA53G00898, AA53G00919, AA53G00922, AA53G00924, AA53G00933, AA53G01029, AA53G01038, AA53G01040, AA53G01060,
AA53G01065, AA53G01075, AA53G01076, AA53G01093, AA53G01099, AA53G01131, AA53G01158, AA53G01175, AA53G01178, AA53G01209, AA53G01214, AA53G01261, AA53G01279, AA53G01280, AA53G01282, AA53G01288, AA53G01299, AA53G01303, AA53G01304, AA53G01323, AA53G01327, AA53G01329, AA53G01335, AA53G01336, AA53G01349,
AA53G01378, AA53G01379, AA53G01395, AA53G01397, AA53G01403, AA53G01404, AA53G01406, AA54G00045, AA54G00051, AA54G00071, AA54G00106, AA54G00182, AA54G00195, AA54G00203, AA54G00224, AA54G00246, AA54G00274, AA54G00300, AA54G00303, AA54G00339, AA54G00342, AA54G00353, AA54G00404, AA54G00406, AA54G00417,
AA54G00419, AA54G00422, AA558G00001, AA55G00035, AA55G00047, AA55G00067, AA56G00004, AA56G00018, AA56G00020, AA56G00038, AA56G00070, AA577G00001, AA57G00003, AA57G00012, AA57G00025, AA57G00026, AA57G00029, AA57G00047, AA57G00048, AA57G00130, AA57G00131, AA57G00178, AA57G00193, AA57G00201, AA57G00213,
AA57G00249, AA57G00284, AA57G00298, AA57G00308, AA57G00351, AA57G00355, AA57G00356, AA57G00387, AA57G00405, AA57G00432, AA57G00452, AA586G00002, AA58G00019, AA5G00039, AA5G00044, AA5G00049, AA5G00060, AA5G00078, AA5G00092, AA5G00093, AA5G00103, AA5G00108, AA5G00116, AA5G00124, AA5G00156,
AA5G00168, AA5G00196, AA5G00198, AA5G00238, AA5G00239, AA5G00240, AA5G00243, AA5G00251, AA5G00265, AA5G00280, AA607G00001, AA60G00022, AA60G00025, AA60G00026, AA60G00029, AA60G00050, AA60G00051, AA60G00055, AA60G00064, AA60G00072, AA60G00079, AA60G00082, AA60G00119, AA60G00155, AA60G00156,
AA60G00174, AA60G00175, AA60G00177, AA60G00196, AA60G00198, AA60G00209, AA60G00230, AA60G00238, AA60G00248, AA60G00253, AA60G00254, AA60G00287, AA60G00291, AA61G00045, AA61G00066, AA61G00067, AA61G00079, AA61G00085, AA61G00086, AA61G00089, AA61G00106, AA61G00118, AA61G00154, AA61G00155, AA61G00171,
AA61G00188, AA61G00189, AA61G00307, AA61G00352, AA61G00374, AA61G00403, AA61G00429, AA61G00433, AA61G00502, AA61G00504, AA61G00528, AA61G00534, AA61G00536, AA61G00538, AA61G00560, AA61G00582, AA61G00583, AA61G00599, AA61G00602, AA61G00603, AA61G00615, AA61G00635, AA61G00683, AA61G00689, AA626G00003,
AA62G00015, AA62G00018, AA62G00022, AA636G00001, AA63G00003, AA63G00029, AA63G00033, AA63G00044, AA63G00046, AA63G00053, AA641G00001, AA64G00019, AA64G00020, AA64G00022, AA65G00019, AA65G00028, AA65G00039, AA65G00051, AA65G00061, AA65G00081, AA65G00095, AA65G00100, AA65G00146, AA65G00152, AA65G00153,
AA65G00159, AA65G00165, AA65G00183, AA65G00191, AA65G00242, AA65G00260, AA65G00277, AA65G00282, AA65G00284, AA65G00296, AA65G00325, AA65G00338, AA65G00358, AA65G00371, AA679G00001, AA67G00020, AA68G00025, AA69G00018, AA6G00004, AA6G00015, AA6G00050, AA6G00057, AA6G00059, AA6G00063, AA6G00129,
AA6G00162, AA6G00247, AA6G00255, AA6G00256, AA6G00308, AA6G00320, AA70G00004, AA70G00009, AA70G00027, AA70G00030, AA71G00015, AA72G00014, AA734G00001, AA74G00002, AA74G00007, AA74G00027, AA75G00002, AA75G00037, AA75G00048, AA76G00004, AA76G00005, AA77G00014, AA77G00023, AA77G00037, AA786G00001,
AA78G00007, AA78G00022, AA78G00037, AA79G00043, AA79G00044, AA79G00049, AA7G00006, AA7G00014, AA7G00015, AA7G00018, AA7G00020, AA7G00063, AA7G00065, AA7G00089, AA7G00090, AA7G00102, AA7G00122, AA7G00138, AA814G00001, AA81G00031, AA81G00051, AA81G00064, AA830G00003, AA87G00006, AA87G00010,
AA87G00043, AA87G00051, AA87G00091, AA87G00095, AA87G00150, AA87G00187, AA87G00207, AA87G00226, AA87G00252, AA87G00258, AA87G00302, AA87G00307, AA87G00312, AA87G00374, AA87G00393, AA89G00007, AA89G00022, AA89G00032, AA89G00034, AA89G00059, AA8G00005, AA8G00008, AA8G00010, AA8G00026, AA8G00038,
AA8G00067, AA8G00086, AA8G00088, AA8G00093, AA8G00096, AA8G00101, AA8G00111, AA8G00115, AA8G00135, AA8G00137, AA8G00164, AA8G00173, AA8G00177, AA8G00194, AA8G00218, AA8G00219, AA8G00241, AA8G00257, AA8G00280, AA8G00292, AA8G00293, AA8G00310, AA8G00313, AA8G00315, AA8G00317,
AA8G00321, AA8G00330, AA8G00358, AA8G00364, AA90G00033, AA90G00060, AA91G00011, AA93G00020, AA93G00030, AA93G00057, AA93G00061, AA93G00075, AA93G00076, AA93G00099, AA93G00107, AA93G00111, AA93G00117, AA93G00120, AA93G00125, AA93G00133, AA93G00165, AA93G00168, AA93G00175, AA93G00192, AA93G00216,
AA93G00235, AA93G00236, AA93G00252, AA93G00267, AA93G00278, AA94G00010, AA96G00021, AA96G00022, AA96G00032, AA96G00059, AA96G00065, AA96G00068, AA96G00090, AA96G00093, AA96G00112, AA96G00130, AA96G00154, AA97G00011, AA97G00025, AA9G00063, AA9G00064, AA9G00069, AA9G00106, AA9G00161, AA9G00162,
AA9G00166, AA9G00180, AA9G00194, AA9G00196, AA9G00197
